Pathway: Protein export - Lacrimispora sinapis
KEGG pathway lsia03060
Organism: Lacrimispora sinapis (Prokaryotes > Bacteria > Clostridia > Lacrimispora)
Projected from a reference pathway through KEGG orthologs, so not all of it need apply to this organism.
Only part of this genome's gene assignments is listed here.
Class: Genetic Information Processing > Folding, sorting and degradation

The protein export is the active transport of proteins from the cytoplasm to the exterior of the cell, or to the periplasmic compartment in Gram-negative bacteria. The sec dependent pathway is the general protein export system that transports newly synthesized proteins into or across the cell membrane. The translocation channel is formed from a conserved trimeric membrane protein complex, called the Sec61/SecY complex. The twin-arginine translocation (Tat) pathway is another protein transport system that transports folded proteins in bacteria, archaea, and chloroplasts. Many Tat systems comprise three functionally different membrane proteins, TatA, TatB, and TatC, but TatA and TatE seem to have overlapping functions, with TatA having by far the more important role.

## Genes
- ffs (VIG27_00940): signal recognition particle 4.5S RNA [K01983]
- secA (VIG27_14430): preprotein translocase subunit SecA [K03070; EC 7.4.2.8]
- secE (VIG27_01905): preprotein translocase subunit SecE [K03073]
- secG (VIG27_09595): preprotein translocase subunit SecG [K03075]
- secY (VIG27_02560): preprotein translocase subunit SecY [K03076]
- lepB (VIG27_00345): signal peptidase I [K03100; EC 3.4.21.89]
- lepB (VIG27_09045): signal peptidase I [K03100; EC 3.4.21.89]
- lepB (VIG27_09310): signal peptidase I [K03100; EC 3.4.21.89]
- lepB (VIG27_15050): signal peptidase I [K03100; EC 3.4.21.89]
- ffh (VIG27_09075): signal recognition particle subunit SRP54 [K03106; EC 3.6.5.4]
- ftsY (VIG27_08320): fused signal recognition particle receptor [K03110]
- yajC (VIG27_14450): preprotein translocase subunit YajC [K03210]
- secD (VIG27_12915): SecD/SecF fusion protein [K12257]
